A KEGG organism pathway
Organism: Thermostichus vulcanus (Prokaryotes > Bacteria > Cyanobacteriota > Thermostichus)
Derived from the reference map by orthology, which does not show that the pathway is active here.

Reactions:
  Plastoquinol + Oxidized plastocyanin => Plastoquinone + Reduced plastocyanin. Plastoquinol + 2 Oxidized plastocyanin + 2 H+ <=> Plastoquinone + 2 Reduced plastocyanin + 4 H+ (R03817, EC 7.1.1.6). Catalysed by cytochrome b6-f complex iron-sulfur subunit: petC (NIES2134_109570).
  Plastoquinone + H2O => Plastoquinol + Oxygen. 2 H2O + 2 Plastoquinone + 4 hn <=> Oxygen + 2 Plastoquinol (R09503, EC 1.10.3.9). Catalysed by photosystem II P680 reaction center D1 protein: psbA1 (NIES2134_117690), psbA2 (NIES2134_117700), psbA3 (NIES2134_101790); photosystem II P680 reaction center D2 protein: psbD1_1 (NIES2134_115010), psbD1_2 (NIES2134_120090).
  Reduced plastocyanin + Oxidized ferredoxin => Oxidized plastocyanin + Reduced ferredoxin. Reduced plastocyanin + Oxidized ferredoxin + hn <=> Oxidized plastocyanin + Reduced ferredoxin (R09542, EC 1.97.1.12). Catalysed by photosystem I P700 chlorophyll a apoprotein A1: psaA (NIES2134_123440); photosystem I P700 chlorophyll a apoprotein A2: psaB (NIES2134_123430); photosystem I iron-sulfur center: psaC (NIES2134_108940).

Other genes on the map:
  psbB (NIES2134_114440): photosystem II core light harvesting protein [K02704]
  psbC (NIES2134_115000): photosystem II CP43 protein [K02705]
  psbE (NIES2134_114570): cytochrome b559 alpha subunit [K02707]
  psbF (NIES2134_114580): cytochrome b559 beta subunit [K02708]
  psbH (NIES2134_111610): photosystem II PsbH protein [K02709]
  psbI (NIES2134_106660): photosystem II reaction center PsbI protein [K02710]
  psbJ (NIES2134_114600): photosystem II PsbJ protein [K02711]
  psbK (NIES2134_104590): photosystem II protein PsbK [K02712]
  psbL (NIES2134_114590): photosystem II PsbL protein [K02713]
  psbM (NIES2134_122740): photosystem II reaction center M protein [K02714]
  psbO (NIES2134_119970): photosystem II manganese-stabilizing polypeptide [K02716]
  psbP (NIES2134_122990): hypothetical protein [K02717]
  psbT (NIES2134_114450): photosystem II PsbT protein [K02718]
  psbU (NIES2134_107430): photosystem II 12 kDa extrinsic protein [K02719]
  psbV (NIES2134_112720): cytochrome c550 [K02720]
  NIES2134_112730: cytochrome c550 like protein [K02720]
  psbX (NIES2134_119400): photosystem II PsbX protein [K02722]
  psbY (NIES2134_110830): photosystem II protein Y [K02723]
  ycf9 (NIES2134_118940): hypothetical protein [K02724]
  psbZ (NIES2134_125270): photosystem II 11 kD protein [K08902]
  psbW (NIES2134_103070): photosystem II reaction center W protein [K08903]
  psaD (NIES2134_116420): photosystem I subunit II [K02692]
  psaE (NIES2134_114840): photosystem I subunit IV [K02693]
  psaF (NIES2134_107410): photosystem I reaction center PsaF protein [K02694]
  psaI (NIES2134_107470): photosystem I subunit VIII [K02696]
  psaJ (NIES2134_107400): photosystem I subunit IX [K02697]
  psaK (NIES2134_121990): photosystem I reaction center subunit X [K02698]
  psaL (NIES2134_107480): photosystem I subunit XI [K02699]
  psaM (NIES2134_104800): photosystem I subunit XII [K02700]
  NIES2134_102200: photosystem I 4.8K protein [K02702]
  petA (NIES2134_109560): apocytochrome f, component of cytochrome b6/f complex [K02634]
  petB (NIES2134_102360): cytochrome b6 [K02635]
  petD (NIES2134_102350): cytochrome b6-f complex subunit 4 [K02637]
  NIES2134_111320: cytochrome b6/f complex subunit PetM [K02643]
  petN (NIES2134_110920): cytochrome b6-f complex subunit 8 [K03689]
  NIES2134_103010: ferredoxin [K02639]
  NIES2134_113760: ferredoxin [K02639]
  NIES2134_115710: ferredoxin [K02639]
  petF (NIES2134_108900): ferredoxin I [K02639]
  petH (NIES2134_113490): ferredoxin--NADP+ oxidoreductase [K02641; EC 1.18.1.2]
  petJ (NIES2134_112740): cytochrome c553 [K08906]
  atpE (NIES2134_107930): ATP synthase epsilon subunit [K02114]
  atpB (NIES2134_107920): ATP synthase beta subunit [K02112; EC 7.1.2.2, 7.2.2.1]
  atpC (NIES2134_104350): H+-transporting ATP synthase gamma chain [K02115]
  atpA (NIES2134_119900): H+-transporting ATP synthase alpha chain [K02111; EC 7.1.2.2, 7.2.2.1]
  atpD (NIES2134_119890): H+-transporting ATP synthase delta chain [K02113]
  atpG (NIES2134_119870): H+-transporting ATP synthase chain b' [K02109]
  atpF (NIES2134_119880): H+-transporting ATP synthase chain b [K02109]
  atpH (NIES2134_119860): ATP synthase subunit c [K02110]
  atpI (NIES2134_119850): H+-transporting ATP synthase chain a [K02108]

Name of this pathway: Photosynthesis - Thermostichus vulcanus
KEGG pathway tvn00195
Class: Metabolism > Energy metabolism

Modules complete in this genome:
  F-type ATPase, prokaryotes and chloroplasts (M00157)
  Photosystem II (M00161)
  Photosystem I (M00163)
